Root structure development

Organism: Panicum hallii ("FIL2")
Source: Plant Reactome R-PHA-9640032; GO: root development (GO:0048364)

Inferred computationally, by protein orthology, from the curated rice pathway; names of forms and residue numbers follow that pathway's proteins.

Parent pathway: Vegetative structure development
Child pathways:
- Development of root hair
- Primary root development
- Crown root development
- Lateral root development
- Root elongation

Members (sub-pathways included) (40): GQ55_1G015100, GQ55_1G218500, GQ55_1G258600, GQ55_1G266200, GQ55_1G416400, GQ55_2G089100, GQ55_2G301200, GQ55_2G368200, GQ55_3G113500, GQ55_3G146300, GQ55_3G282500, GQ55_3G286000, GQ55_3G473400, GQ55_4G310700, GQ55_4G316600, GQ55_4G333900, GQ55_4G366000, GQ55_5G038600, GQ55_5G055400, GQ55_5G056600, GQ55_5G058000, GQ55_5G086000, GQ55_5G102100, GQ55_5G109800, GQ55_5G156000, GQ55_5G165300, GQ55_5G436000, GQ55_5G542200, GQ55_6G037400, GQ55_6G255500, GQ55_7G197400, GQ55_7G197600, GQ55_8G196300, GQ55_9G089800, GQ55_9G155000, GQ55_9G161600, GQ55_9G310200, GQ55_9G380900, GQ55_9G507600, GQ55_9G515700